RNA processing > pre-mRNA splicing > spliceosome-associated non-snRNP MOS4-associated complex (MAC) > associated components > component SKIP/MAC6
Musa acuminata, MapMan bin assignment (PLAZA 5.0)

Identifier: 16.2.5.2.2
Parent bin: RNA processing > pre-mRNA splicing > spliceosome-associated non-snRNP MOS4-associated complex (MAC) > associated components

Genes assigned to this bin (2):
- Ma06_g03890
- Ma08_g16860
